Coenzyme metabolism > phylloquinone biosynthesis > salvage phytyl-diphosphate biosynthesis > phytyl-phosphate kinase (VTE6)
Triticum aestivum, MapMan bin assignment (PLAZA 5.0)

Identifier: 7.14.1.1
Parent bin: Coenzyme metabolism > phylloquinone biosynthesis > salvage phytyl-diphosphate biosynthesis

Genes assigned to this bin (3):
- LOC123062002 (protein VTE6, chloroplastic)
- LOC123070704 (protein VTE6, chloroplastic)
- LOC123079115 (protein VTE6, chloroplastic)
